# Protein modification > phosphorylation > CMGC protein kinase superfamily > CDK protein kinase families > protein kinase (CDKA)

Organism: Quercus lobata
Source: MapMan bin assignment (PLAZA 5.0)

Genes assigned to this bin (2):
- LOC115964733 (cell division control protein 2 homolog A)
- LOC115968315 (cell division control protein 2 homolog A-like)

Identifier: 18.4.3.1.1
Parent bin: Protein modification > phosphorylation > CMGC protein kinase superfamily > CDK protein kinase families
